Organism: Solanum tuberosum
Source: MapMan bin assignment (Mercator4 v7, UniTato) (part 15 of 25)

Annotated, continued:
Soltu.DM.05G012510, Soltu.DM.05G012540, Soltu.DM.05G012550, Soltu.DM.05G012560, Soltu.DM.05G012570, Soltu.DM.05G012580, Soltu.DM.05G012590, Soltu.DM.05G012600, Soltu.DM.05G012610, Soltu.DM.05G012620, Soltu.DM.05G012630, Soltu.DM.05G012640, Soltu.DM.05G012650, Soltu.DM.05G012660, Soltu.DM.05G012670, Soltu.DM.05G012680, Soltu.DM.05G012700, Soltu.DM.05G012710, Soltu.DM.05G012730, Soltu.DM.05G012750, Soltu.DM.05G012770, Soltu.DM.05G012780, Soltu.DM.05G012840, Soltu.DM.05G012850, Soltu.DM.05G012860,
Soltu.DM.05G012870, Soltu.DM.05G012880, Soltu.DM.05G012900, Soltu.DM.05G012920, Soltu.DM.05G012930, Soltu.DM.05G012940, Soltu.DM.05G012950, Soltu.DM.05G012960, Soltu.DM.05G012970, Soltu.DM.05G012990, Soltu.DM.05G013000, Soltu.DM.05G013020, Soltu.DM.05G013030, Soltu.DM.05G013040, Soltu.DM.05G013050, Soltu.DM.05G013060, Soltu.DM.05G013070, Soltu.DM.05G013080, Soltu.DM.05G013130, Soltu.DM.05G013140, Soltu.DM.05G013150, Soltu.DM.05G013160, Soltu.DM.05G013170, Soltu.DM.05G013180, Soltu.DM.05G013190,
Soltu.DM.05G013210, Soltu.DM.05G013220, Soltu.DM.05G013240, Soltu.DM.05G013280, Soltu.DM.05G013290, Soltu.DM.05G013310, Soltu.DM.05G013320, Soltu.DM.05G013330, Soltu.DM.05G013340, Soltu.DM.05G013370, Soltu.DM.05G013380, Soltu.DM.05G013390, Soltu.DM.05G013400, Soltu.DM.05G013430, Soltu.DM.05G013460, Soltu.DM.05G013470, Soltu.DM.05G013480, Soltu.DM.05G013500, Soltu.DM.05G013530, Soltu.DM.05G013540, Soltu.DM.05G013570, Soltu.DM.05G013580, Soltu.DM.05G013650, Soltu.DM.05G013670, Soltu.DM.05G013690,
Soltu.DM.05G013700, Soltu.DM.05G013720, Soltu.DM.05G013730, Soltu.DM.05G013740, Soltu.DM.05G013760, Soltu.DM.05G013770, Soltu.DM.05G013790, Soltu.DM.05G013800, Soltu.DM.05G013810, Soltu.DM.05G013820, Soltu.DM.05G013830, Soltu.DM.05G013840, Soltu.DM.05G013850, Soltu.DM.05G013860, Soltu.DM.05G013870, Soltu.DM.05G013890, Soltu.DM.05G013900, Soltu.DM.05G013910, Soltu.DM.05G013920, Soltu.DM.05G013930, Soltu.DM.05G013940, Soltu.DM.05G013950, Soltu.DM.05G013960, Soltu.DM.05G013980, Soltu.DM.05G014020,
Soltu.DM.05G014030, Soltu.DM.05G014040, Soltu.DM.05G014050, Soltu.DM.05G014060, Soltu.DM.05G014070, Soltu.DM.05G014080, Soltu.DM.05G014100, Soltu.DM.05G014150, Soltu.DM.05G014170, Soltu.DM.05G014180, Soltu.DM.05G014190, Soltu.DM.05G014210, Soltu.DM.05G014220, Soltu.DM.05G014250, Soltu.DM.05G014260, Soltu.DM.05G014270, Soltu.DM.05G014280, Soltu.DM.05G014290, Soltu.DM.05G014300, Soltu.DM.05G014310, Soltu.DM.05G014330, Soltu.DM.05G014350, Soltu.DM.05G014360, Soltu.DM.05G014370, Soltu.DM.05G014400,
Soltu.DM.05G014410, Soltu.DM.05G014420, Soltu.DM.05G014430, Soltu.DM.05G014440, Soltu.DM.05G014450, Soltu.DM.05G014460, Soltu.DM.05G014470, Soltu.DM.05G014480, Soltu.DM.05G014500, Soltu.DM.05G014510, Soltu.DM.05G014520, Soltu.DM.05G014530, Soltu.DM.05G014540, Soltu.DM.05G014550, Soltu.DM.05G014570, Soltu.DM.05G014580, Soltu.DM.05G014590, Soltu.DM.05G014600, Soltu.DM.05G014610, Soltu.DM.05G014620, Soltu.DM.05G014650, Soltu.DM.05G014660, Soltu.DM.05G014680, Soltu.DM.05G014700, Soltu.DM.05G014710,
Soltu.DM.05G014730, Soltu.DM.05G014740, Soltu.DM.05G014750, Soltu.DM.05G014760, Soltu.DM.05G014770, Soltu.DM.05G014790, Soltu.DM.05G014800, Soltu.DM.05G014810, Soltu.DM.05G014820, Soltu.DM.05G014830, Soltu.DM.05G014840, Soltu.DM.05G014850, Soltu.DM.05G014860, Soltu.DM.05G014870, Soltu.DM.05G014880, Soltu.DM.05G014890, Soltu.DM.05G014900, Soltu.DM.05G014910, Soltu.DM.05G014920, Soltu.DM.05G014930, Soltu.DM.05G014940, Soltu.DM.05G014950, Soltu.DM.05G014960, Soltu.DM.05G014970, Soltu.DM.05G014990,
Soltu.DM.05G015000, Soltu.DM.05G015010, Soltu.DM.05G015020, Soltu.DM.05G015030, Soltu.DM.05G015040, Soltu.DM.05G015060, Soltu.DM.05G015080, Soltu.DM.05G015090, Soltu.DM.05G015100, Soltu.DM.05G015110, Soltu.DM.05G015120, Soltu.DM.05G015130, Soltu.DM.05G015140, Soltu.DM.05G015150, Soltu.DM.05G015160, Soltu.DM.05G015170, Soltu.DM.05G015180, Soltu.DM.05G015190, Soltu.DM.05G015200, Soltu.DM.05G015220, Soltu.DM.05G015230, Soltu.DM.05G015240, Soltu.DM.05G015250, Soltu.DM.05G015270, Soltu.DM.05G015280,
Soltu.DM.05G015290, Soltu.DM.05G015310, Soltu.DM.05G015320, Soltu.DM.05G015330, Soltu.DM.05G015340, Soltu.DM.05G015350, Soltu.DM.05G015370, Soltu.DM.05G015380, Soltu.DM.05G015390, Soltu.DM.05G015410, Soltu.DM.05G015420, Soltu.DM.05G015430, Soltu.DM.05G015450, Soltu.DM.05G015460, Soltu.DM.05G015470, Soltu.DM.05G015480, Soltu.DM.05G015490, Soltu.DM.05G015510, Soltu.DM.05G015550, Soltu.DM.05G015560, Soltu.DM.05G015570, Soltu.DM.05G015580, Soltu.DM.05G015590, Soltu.DM.05G015600, Soltu.DM.05G015610,
Soltu.DM.05G015620, Soltu.DM.05G015630, Soltu.DM.05G015640, Soltu.DM.05G015650, Soltu.DM.05G015680, Soltu.DM.05G015690, Soltu.DM.05G015720, Soltu.DM.05G015730, Soltu.DM.05G015740, Soltu.DM.05G015760, Soltu.DM.05G015770, Soltu.DM.05G015780, Soltu.DM.05G015800, Soltu.DM.05G015810, Soltu.DM.05G015820, Soltu.DM.05G015830, Soltu.DM.05G015840, Soltu.DM.05G015850, Soltu.DM.05G015860, Soltu.DM.05G015880, Soltu.DM.05G015910, Soltu.DM.05G015920, Soltu.DM.05G015930, Soltu.DM.05G015940, Soltu.DM.05G015950,
Soltu.DM.05G015970, Soltu.DM.05G015980, Soltu.DM.05G015990, Soltu.DM.05G016020, Soltu.DM.05G016030, Soltu.DM.05G016040, Soltu.DM.05G016050, Soltu.DM.05G016060, Soltu.DM.05G016070, Soltu.DM.05G016080, Soltu.DM.05G016090, Soltu.DM.05G016100, Soltu.DM.05G016110, Soltu.DM.05G016150, Soltu.DM.05G016160, Soltu.DM.05G016170, Soltu.DM.05G016180, Soltu.DM.05G016190, Soltu.DM.05G016200, Soltu.DM.05G016210, Soltu.DM.05G016220, Soltu.DM.05G016240, Soltu.DM.05G016250, Soltu.DM.05G016260, Soltu.DM.05G016270,
Soltu.DM.05G016280, Soltu.DM.05G016290, Soltu.DM.05G016300, Soltu.DM.05G016310, Soltu.DM.05G016320, Soltu.DM.05G016330, Soltu.DM.05G016340, Soltu.DM.05G016360, Soltu.DM.05G016370, Soltu.DM.05G016380, Soltu.DM.05G016390, Soltu.DM.05G016410, Soltu.DM.05G016420, Soltu.DM.05G016490, Soltu.DM.05G016520, Soltu.DM.05G016530, Soltu.DM.05G016540, Soltu.DM.05G016550, Soltu.DM.05G016560, Soltu.DM.05G016580, Soltu.DM.05G016590, Soltu.DM.05G016600, Soltu.DM.05G016610, Soltu.DM.05G016630, Soltu.DM.05G016640,
Soltu.DM.05G016650, Soltu.DM.05G016660, Soltu.DM.05G016690, Soltu.DM.05G016700, Soltu.DM.05G016720, Soltu.DM.05G016760, Soltu.DM.05G016770, Soltu.DM.05G016780, Soltu.DM.05G016790, Soltu.DM.05G016800, Soltu.DM.05G016810, Soltu.DM.05G016820, Soltu.DM.05G016830, Soltu.DM.05G016840, Soltu.DM.05G016850, Soltu.DM.05G016860, Soltu.DM.05G016870, Soltu.DM.05G016900, Soltu.DM.05G016910, Soltu.DM.05G016920, Soltu.DM.05G016930, Soltu.DM.05G016960, Soltu.DM.05G016970, Soltu.DM.05G016990, Soltu.DM.05G017000,
Soltu.DM.05G017010, Soltu.DM.05G017020, Soltu.DM.05G017040, Soltu.DM.05G017050, Soltu.DM.05G017060, Soltu.DM.05G017070, Soltu.DM.05G017080, Soltu.DM.05G017090, Soltu.DM.05G017100, Soltu.DM.05G017110, Soltu.DM.05G017120, Soltu.DM.05G017130, Soltu.DM.05G017140, Soltu.DM.05G017150, Soltu.DM.05G017160, Soltu.DM.05G017170, Soltu.DM.05G017180, Soltu.DM.05G017190, Soltu.DM.05G017210, Soltu.DM.05G017230, Soltu.DM.05G017240, Soltu.DM.05G017260, Soltu.DM.05G017270, Soltu.DM.05G017280, Soltu.DM.05G017290,
Soltu.DM.05G017310, Soltu.DM.05G017320, Soltu.DM.05G017330, Soltu.DM.05G017340, Soltu.DM.05G017350, Soltu.DM.05G017360, Soltu.DM.05G017380, Soltu.DM.05G017390, Soltu.DM.05G017400, Soltu.DM.05G017420, Soltu.DM.05G017430, Soltu.DM.05G017440, Soltu.DM.05G017450, Soltu.DM.05G017460, Soltu.DM.05G017480, Soltu.DM.05G017490, Soltu.DM.05G017500, Soltu.DM.05G017520, Soltu.DM.05G017530, Soltu.DM.05G017540, Soltu.DM.05G017550, Soltu.DM.05G017560, Soltu.DM.05G017570, Soltu.DM.05G017580, Soltu.DM.05G017610,
Soltu.DM.05G017620, Soltu.DM.05G017640, Soltu.DM.05G017650, Soltu.DM.05G017670, Soltu.DM.05G017680, Soltu.DM.05G017690, Soltu.DM.05G017700, Soltu.DM.05G017720, Soltu.DM.05G017740, Soltu.DM.05G017750, Soltu.DM.05G017760, Soltu.DM.05G017770, Soltu.DM.05G017780, Soltu.DM.05G017810, Soltu.DM.05G017820, Soltu.DM.05G017830, Soltu.DM.05G017840, Soltu.DM.05G017850, Soltu.DM.05G017880, Soltu.DM.05G017890, Soltu.DM.05G017900, Soltu.DM.05G017920, Soltu.DM.05G017930, Soltu.DM.05G017940, Soltu.DM.05G017950,
Soltu.DM.05G017970, Soltu.DM.05G017980, Soltu.DM.05G017990, Soltu.DM.05G018000, Soltu.DM.05G018020, Soltu.DM.05G018030, Soltu.DM.05G018040, Soltu.DM.05G018050, Soltu.DM.05G018060, Soltu.DM.05G018070, Soltu.DM.05G018080, Soltu.DM.05G018090, Soltu.DM.05G018100, Soltu.DM.05G018110, Soltu.DM.05G018120, Soltu.DM.05G018130, Soltu.DM.05G018140, Soltu.DM.05G018150, Soltu.DM.05G018160, Soltu.DM.05G018180, Soltu.DM.05G018210, Soltu.DM.05G018220, Soltu.DM.05G018230, Soltu.DM.05G018240, Soltu.DM.05G018250,
Soltu.DM.05G018270, Soltu.DM.05G018280, Soltu.DM.05G018300, Soltu.DM.05G018310, Soltu.DM.05G018320, Soltu.DM.05G018360, Soltu.DM.05G018380, Soltu.DM.05G018400, Soltu.DM.05G018410, Soltu.DM.05G018420, Soltu.DM.05G018430, Soltu.DM.05G018440, Soltu.DM.05G018450, Soltu.DM.05G018460, Soltu.DM.05G018470, Soltu.DM.05G018480, Soltu.DM.05G018490, Soltu.DM.05G018500, Soltu.DM.05G018510, Soltu.DM.05G018520, Soltu.DM.05G018530, Soltu.DM.05G018540, Soltu.DM.05G018550, Soltu.DM.05G018560, Soltu.DM.05G018570,
Soltu.DM.05G018580, Soltu.DM.05G018590, Soltu.DM.05G018600, Soltu.DM.05G018610, Soltu.DM.05G018620, Soltu.DM.05G018630, Soltu.DM.05G018640, Soltu.DM.05G018650, Soltu.DM.05G018660, Soltu.DM.05G018680, Soltu.DM.05G018700, Soltu.DM.05G018720, Soltu.DM.05G018730, Soltu.DM.05G018740, Soltu.DM.05G018800, Soltu.DM.05G018840, Soltu.DM.05G018850, Soltu.DM.05G018870, Soltu.DM.05G018880, Soltu.DM.05G018900, Soltu.DM.05G018910, Soltu.DM.05G018920, Soltu.DM.05G018930, Soltu.DM.05G018940, Soltu.DM.05G018950,
Soltu.DM.05G018960, Soltu.DM.05G018980, Soltu.DM.05G018990, Soltu.DM.05G019020, Soltu.DM.05G019030, Soltu.DM.05G019060, Soltu.DM.05G019070, Soltu.DM.05G019080, Soltu.DM.05G019090, Soltu.DM.05G019210, Soltu.DM.05G019290, Soltu.DM.05G019300, Soltu.DM.05G019310, Soltu.DM.05G019340, Soltu.DM.05G019350, Soltu.DM.05G019360, Soltu.DM.05G019370, Soltu.DM.05G019400, Soltu.DM.05G019410, Soltu.DM.05G019420, Soltu.DM.05G019440, Soltu.DM.05G019470, Soltu.DM.05G019480, Soltu.DM.05G019490, Soltu.DM.05G019500,
Soltu.DM.05G019530, Soltu.DM.05G019550, Soltu.DM.05G019570, Soltu.DM.05G019590, Soltu.DM.05G019620, Soltu.DM.05G019630, Soltu.DM.05G019650, Soltu.DM.05G019690, Soltu.DM.05G019710, Soltu.DM.05G019740, Soltu.DM.05G019760, Soltu.DM.05G019770, Soltu.DM.05G019780, Soltu.DM.05G019790, Soltu.DM.05G019800, Soltu.DM.05G019860, Soltu.DM.05G019870, Soltu.DM.05G019880, Soltu.DM.05G019890, Soltu.DM.05G019900, Soltu.DM.05G019910, Soltu.DM.05G019920, Soltu.DM.05G019930, Soltu.DM.05G019940, Soltu.DM.05G019970,
Soltu.DM.05G020030, Soltu.DM.05G020070, Soltu.DM.05G020080, Soltu.DM.05G020090, Soltu.DM.05G020100, Soltu.DM.05G020110, Soltu.DM.05G020120, Soltu.DM.05G020130, Soltu.DM.05G020140, Soltu.DM.05G020150, Soltu.DM.05G020220, Soltu.DM.05G020240, Soltu.DM.05G020250, Soltu.DM.05G020270, Soltu.DM.05G020280, Soltu.DM.05G020290, Soltu.DM.05G020310, Soltu.DM.05G020320, Soltu.DM.05G020330, Soltu.DM.05G020340, Soltu.DM.05G020350, Soltu.DM.05G020360, Soltu.DM.05G020370, Soltu.DM.05G020390, Soltu.DM.05G020420,
Soltu.DM.05G020440, Soltu.DM.05G020450, Soltu.DM.05G020460, Soltu.DM.05G020470, Soltu.DM.05G020510, Soltu.DM.05G020520, Soltu.DM.05G020560, Soltu.DM.05G020590, Soltu.DM.05G020650, Soltu.DM.05G020720, Soltu.DM.05G020790, Soltu.DM.05G020840, Soltu.DM.05G020850, Soltu.DM.05G020860, Soltu.DM.05G020870, Soltu.DM.05G020880, Soltu.DM.05G020890, Soltu.DM.05G020910, Soltu.DM.05G020930, Soltu.DM.05G020980, Soltu.DM.05G020990, Soltu.DM.05G021000, Soltu.DM.05G021020, Soltu.DM.05G021040, Soltu.DM.05G021050,
Soltu.DM.05G021090, Soltu.DM.05G021120, Soltu.DM.05G021140, Soltu.DM.05G021170, Soltu.DM.05G021200, Soltu.DM.05G021220, Soltu.DM.05G021230, Soltu.DM.05G021240, Soltu.DM.05G021260, Soltu.DM.05G021270, Soltu.DM.05G021280, Soltu.DM.05G021320, Soltu.DM.05G021340, Soltu.DM.05G021460, Soltu.DM.05G021480, Soltu.DM.05G021490, Soltu.DM.05G021500, Soltu.DM.05G021510, Soltu.DM.05G021520, Soltu.DM.05G021540, Soltu.DM.05G021550, Soltu.DM.05G021600, Soltu.DM.05G021630, Soltu.DM.05G021640, Soltu.DM.05G021650,
Soltu.DM.05G021680, Soltu.DM.05G021700, Soltu.DM.05G021730, Soltu.DM.05G021740, Soltu.DM.05G021750, Soltu.DM.05G021790, Soltu.DM.05G021800, Soltu.DM.05G021810, Soltu.DM.05G021820, Soltu.DM.05G021830, Soltu.DM.05G021850, Soltu.DM.05G021890, Soltu.DM.05G021920, Soltu.DM.05G021930, Soltu.DM.05G022010, Soltu.DM.05G022020, Soltu.DM.05G022030, Soltu.DM.05G022040, Soltu.DM.05G022050, Soltu.DM.05G022100, Soltu.DM.05G022110, Soltu.DM.05G022120, Soltu.DM.05G022180, Soltu.DM.05G022190, Soltu.DM.05G022220,
Soltu.DM.05G022250, Soltu.DM.05G022270, Soltu.DM.05G022300, Soltu.DM.05G022310, Soltu.DM.05G022330, Soltu.DM.05G022350, Soltu.DM.05G022430, Soltu.DM.05G022520, Soltu.DM.05G022530, Soltu.DM.05G022560, Soltu.DM.05G022570, Soltu.DM.05G022650, Soltu.DM.05G022670, Soltu.DM.05G022680, Soltu.DM.05G022690, Soltu.DM.05G022700, Soltu.DM.05G022720, Soltu.DM.05G022740, Soltu.DM.05G022750, Soltu.DM.05G022770, Soltu.DM.05G022780, Soltu.DM.05G022820, Soltu.DM.05G022830, Soltu.DM.05G022910, Soltu.DM.05G022920,
Soltu.DM.05G022960, Soltu.DM.05G022970, Soltu.DM.05G022980, Soltu.DM.05G023000, Soltu.DM.05G023010, Soltu.DM.05G023020, Soltu.DM.05G023050, Soltu.DM.05G023070, Soltu.DM.05G023120, Soltu.DM.05G023140, Soltu.DM.05G023180, Soltu.DM.05G023200, Soltu.DM.05G023260, Soltu.DM.05G023300, Soltu.DM.05G023330, Soltu.DM.05G023340, Soltu.DM.05G023430, Soltu.DM.05G023470, Soltu.DM.05G023490, Soltu.DM.05G023500, Soltu.DM.05G023520, Soltu.DM.05G023540, Soltu.DM.05G023570, Soltu.DM.05G023630, Soltu.DM.05G023650,
Soltu.DM.05G023670, Soltu.DM.05G023680, Soltu.DM.05G023700, Soltu.DM.05G023740, Soltu.DM.05G023750, Soltu.DM.05G023760, Soltu.DM.05G023770, Soltu.DM.05G023780, Soltu.DM.05G023790, Soltu.DM.05G023810, Soltu.DM.05G023890, Soltu.DM.05G023900, Soltu.DM.05G023930, Soltu.DM.05G023940, Soltu.DM.05G024050, Soltu.DM.05G024070, Soltu.DM.05G024090, Soltu.DM.05G024100, Soltu.DM.05G024170, Soltu.DM.05G024180, Soltu.DM.05G024200, Soltu.DM.05G024210, Soltu.DM.05G024220, Soltu.DM.05G024230, Soltu.DM.05G024240,
Soltu.DM.05G024250, Soltu.DM.05G024260, Soltu.DM.05G024270, Soltu.DM.05G024280, Soltu.DM.05G024290, Soltu.DM.05G024300, Soltu.DM.05G024310, Soltu.DM.05G024320, Soltu.DM.05G024330, Soltu.DM.05G024340, Soltu.DM.05G024350, Soltu.DM.05G024360, Soltu.DM.05G024370, Soltu.DM.05G024390, Soltu.DM.05G024400, Soltu.DM.05G024420, Soltu.DM.05G024470, Soltu.DM.05G024550, Soltu.DM.05G024570, Soltu.DM.05G024590, Soltu.DM.05G024600, Soltu.DM.05G024640, Soltu.DM.05G024660, Soltu.DM.05G024690, Soltu.DM.05G024710,
Soltu.DM.05G024720, Soltu.DM.05G024730, Soltu.DM.05G024740, Soltu.DM.05G024750, Soltu.DM.05G024760, Soltu.DM.05G024770, Soltu.DM.05G024840, Soltu.DM.05G024850, Soltu.DM.05G024860, Soltu.DM.05G024870, Soltu.DM.05G024890, Soltu.DM.05G024900, Soltu.DM.05G024930, Soltu.DM.05G024960, Soltu.DM.05G024980, Soltu.DM.05G025020, Soltu.DM.05G025030, Soltu.DM.05G025060, Soltu.DM.05G025090, Soltu.DM.05G025100, Soltu.DM.05G025160, Soltu.DM.05G025170, Soltu.DM.05G025180, Soltu.DM.05G025190, Soltu.DM.05G025200,
Soltu.DM.05G025330, Soltu.DM.05G025340, Soltu.DM.05G025350, Soltu.DM.05G025390, Soltu.DM.05G025400, Soltu.DM.05G025410, Soltu.DM.05G025450, Soltu.DM.05G025480, Soltu.DM.05G025520, Soltu.DM.05G025560, Soltu.DM.05G025640, Soltu.DM.05G025650, Soltu.DM.05G025670, Soltu.DM.05G025680, Soltu.DM.05G025690, Soltu.DM.05G025700, Soltu.DM.05G025730, Soltu.DM.05G025740, Soltu.DM.05G025750, Soltu.DM.05G025760, Soltu.DM.05G025770, Soltu.DM.05G025840, Soltu.DM.05G025870, Soltu.DM.05G025880, Soltu.DM.05G025930,
Soltu.DM.05G025940, Soltu.DM.05G025950, Soltu.DM.05G025960, Soltu.DM.05G025980, Soltu.DM.05G026010, Soltu.DM.05G026020, Soltu.DM.05G026060, Soltu.DM.05G026070, Soltu.DM.05G026080, Soltu.DM.05G026090, Soltu.DM.05G026100, Soltu.DM.05G026120, Soltu.DM.05G026150, Soltu.DM.05G026240, Soltu.DM.05G026250, Soltu.DM.05G026260, Soltu.DM.05G026270, Soltu.DM.05G026300, Soltu.DM.05G026330, Soltu.DM.05G026350, Soltu.DM.05G026360, Soltu.DM.05G026380, Soltu.DM.05G026440, Soltu.DM.05G026530, Soltu.DM.05G026540,
Soltu.DM.05G026560, Soltu.DM.05G026570, Soltu.DM.05G026580, Soltu.DM.05G026620, Soltu.DM.05G026630, Soltu.DM.05G026650, Soltu.DM.05G026660, Soltu.DM.05G026670, Soltu.DM.05G026700, Soltu.DM.05G026710, Soltu.DM.05G026760, Soltu.DM.05G026780, Soltu.DM.05G026840, Soltu.DM.05G026910, Soltu.DM.05G027010, Soltu.DM.05G027020, Soltu.DM.05G027040, Soltu.DM.05G027050, Soltu.DM.05G027060, Soltu.DM.05G027070, Soltu.DM.05G027090, Soltu.DM.05G027100, Soltu.DM.05G027150, Soltu.DM.05G027170, Soltu.DM.05G027220,
Soltu.DM.05G027230, Soltu.DM.05G027250, Soltu.DM.05G027270, Soltu.DM.05G027290, Soltu.DM.05G027310, Soltu.DM.05G027320, Soltu.DM.05G027330, Soltu.DM.05G027340, Soltu.DM.05G027350, Soltu.DM.06G000040, Soltu.DM.06G000050, Soltu.DM.06G000060, Soltu.DM.06G000070, Soltu.DM.06G000110, Soltu.DM.06G000160, Soltu.DM.06G000220, Soltu.DM.06G000250, Soltu.DM.06G000260, Soltu.DM.06G000280, Soltu.DM.06G000290, Soltu.DM.06G000310, Soltu.DM.06G000340, Soltu.DM.06G000350, Soltu.DM.06G000410, Soltu.DM.06G000420,
Soltu.DM.06G000470, Soltu.DM.06G000490, Soltu.DM.06G000510, Soltu.DM.06G000530, Soltu.DM.06G000560, Soltu.DM.06G000580, Soltu.DM.06G000590, Soltu.DM.06G000630, Soltu.DM.06G000660, Soltu.DM.06G000750, Soltu.DM.06G000760, Soltu.DM.06G000800, Soltu.DM.06G000810, Soltu.DM.06G000820, Soltu.DM.06G000830, Soltu.DM.06G000840, Soltu.DM.06G000850, Soltu.DM.06G000860, Soltu.DM.06G000870, Soltu.DM.06G000880, Soltu.DM.06G000890, Soltu.DM.06G000900, Soltu.DM.06G000910, Soltu.DM.06G000920, Soltu.DM.06G000930,
Soltu.DM.06G000940, Soltu.DM.06G000950, Soltu.DM.06G000960, Soltu.DM.06G001000, Soltu.DM.06G001020, Soltu.DM.06G001030, Soltu.DM.06G001060, Soltu.DM.06G001080, Soltu.DM.06G001130, Soltu.DM.06G001140, Soltu.DM.06G001150, Soltu.DM.06G001160, Soltu.DM.06G001170, Soltu.DM.06G001180, Soltu.DM.06G001240, Soltu.DM.06G001250, Soltu.DM.06G001260, Soltu.DM.06G001270, Soltu.DM.06G001280, Soltu.DM.06G001290, Soltu.DM.06G001300, Soltu.DM.06G001310, Soltu.DM.06G001320, Soltu.DM.06G001330, Soltu.DM.06G001340,
Soltu.DM.06G001350, Soltu.DM.06G001360, Soltu.DM.06G001370, Soltu.DM.06G001390, Soltu.DM.06G001440, Soltu.DM.06G001450, Soltu.DM.06G001460, Soltu.DM.06G001470, Soltu.DM.06G001480, Soltu.DM.06G001490, Soltu.DM.06G001500, Soltu.DM.06G001510, Soltu.DM.06G001520, Soltu.DM.06G001530, Soltu.DM.06G001540, Soltu.DM.06G001560, Soltu.DM.06G001570, Soltu.DM.06G001580, Soltu.DM.06G001590, Soltu.DM.06G001600, Soltu.DM.06G001610, Soltu.DM.06G001620, Soltu.DM.06G001630, Soltu.DM.06G001640, Soltu.DM.06G001650,
Soltu.DM.06G001660, Soltu.DM.06G001670, Soltu.DM.06G001700, Soltu.DM.06G001710, Soltu.DM.06G001720, Soltu.DM.06G001730, Soltu.DM.06G001740, Soltu.DM.06G001750, Soltu.DM.06G001760, Soltu.DM.06G001770, Soltu.DM.06G001780, Soltu.DM.06G001790, Soltu.DM.06G001800, Soltu.DM.06G001810, Soltu.DM.06G001820, Soltu.DM.06G001830, Soltu.DM.06G001840, Soltu.DM.06G001850, Soltu.DM.06G001860, Soltu.DM.06G001870, Soltu.DM.06G001880, Soltu.DM.06G001890, Soltu.DM.06G001920, Soltu.DM.06G001940, Soltu.DM.06G001990,
Soltu.DM.06G002000, Soltu.DM.06G002020, Soltu.DM.06G002050, Soltu.DM.06G002060, Soltu.DM.06G002090, Soltu.DM.06G002110, Soltu.DM.06G002150, Soltu.DM.06G002170, Soltu.DM.06G002180, Soltu.DM.06G002260, Soltu.DM.06G002280, Soltu.DM.06G002290, Soltu.DM.06G002300, Soltu.DM.06G002310, Soltu.DM.06G002320, Soltu.DM.06G002330, Soltu.DM.06G002340, Soltu.DM.06G002350, Soltu.DM.06G002360, Soltu.DM.06G002370, Soltu.DM.06G002390, Soltu.DM.06G002410, Soltu.DM.06G002420, Soltu.DM.06G002430, Soltu.DM.06G002440,
Soltu.DM.06G002510, Soltu.DM.06G002530, Soltu.DM.06G002540, Soltu.DM.06G002550, Soltu.DM.06G002570, Soltu.DM.06G002590, Soltu.DM.06G002600, Soltu.DM.06G002640, Soltu.DM.06G002650, Soltu.DM.06G002660, Soltu.DM.06G002670, Soltu.DM.06G002690, Soltu.DM.06G002710, Soltu.DM.06G002820, Soltu.DM.06G002840, Soltu.DM.06G002850, Soltu.DM.06G002900, Soltu.DM.06G002910, Soltu.DM.06G002920, Soltu.DM.06G002940, Soltu.DM.06G002950, Soltu.DM.06G002960, Soltu.DM.06G002970, Soltu.DM.06G002980, Soltu.DM.06G002990,
Soltu.DM.06G003000, Soltu.DM.06G003010, Soltu.DM.06G003020, Soltu.DM.06G003090, Soltu.DM.06G003110, Soltu.DM.06G003150, Soltu.DM.06G003180, Soltu.DM.06G003190, Soltu.DM.06G003210, Soltu.DM.06G003220, Soltu.DM.06G003230, Soltu.DM.06G003260, Soltu.DM.06G003290, Soltu.DM.06G003310, Soltu.DM.06G003330, Soltu.DM.06G003340, Soltu.DM.06G003360, Soltu.DM.06G003380, Soltu.DM.06G003390, Soltu.DM.06G003400, Soltu.DM.06G003410, Soltu.DM.06G003420, Soltu.DM.06G003430, Soltu.DM.06G003440, Soltu.DM.06G003460,
Soltu.DM.06G003470, Soltu.DM.06G003490, Soltu.DM.06G003510, Soltu.DM.06G003520, Soltu.DM.06G003530, Soltu.DM.06G003540, Soltu.DM.06G003550, Soltu.DM.06G003560, Soltu.DM.06G003580, Soltu.DM.06G003590, Soltu.DM.06G003650, Soltu.DM.06G003700, Soltu.DM.06G003710, Soltu.DM.06G003720, Soltu.DM.06G003730, Soltu.DM.06G003740, Soltu.DM.06G003750, Soltu.DM.06G003770, Soltu.DM.06G003780, Soltu.DM.06G003790, Soltu.DM.06G003800, Soltu.DM.06G003810, Soltu.DM.06G003820, Soltu.DM.06G003830, Soltu.DM.06G003840,
Soltu.DM.06G003850, Soltu.DM.06G003860, Soltu.DM.06G003870, Soltu.DM.06G003880, Soltu.DM.06G003890, Soltu.DM.06G003910, Soltu.DM.06G003920, Soltu.DM.06G003950, Soltu.DM.06G003970, Soltu.DM.06G003980, Soltu.DM.06G004010, Soltu.DM.06G004030, Soltu.DM.06G004060, Soltu.DM.06G004080, Soltu.DM.06G004090, Soltu.DM.06G004120, Soltu.DM.06G004130, Soltu.DM.06G004170, Soltu.DM.06G004180, Soltu.DM.06G004190, Soltu.DM.06G004200, Soltu.DM.06G004240, Soltu.DM.06G004250, Soltu.DM.06G004260, Soltu.DM.06G004270,
Soltu.DM.06G004280, Soltu.DM.06G004310, Soltu.DM.06G004330, Soltu.DM.06G004340, Soltu.DM.06G004370, Soltu.DM.06G004380, Soltu.DM.06G004390, Soltu.DM.06G004400, Soltu.DM.06G004410, Soltu.DM.06G004430, Soltu.DM.06G004440, Soltu.DM.06G004450, Soltu.DM.06G004480, Soltu.DM.06G004520, Soltu.DM.06G004530, Soltu.DM.06G004550, Soltu.DM.06G004580, Soltu.DM.06G004590, Soltu.DM.06G004600, Soltu.DM.06G004620, Soltu.DM.06G004630, Soltu.DM.06G004640, Soltu.DM.06G004650, Soltu.DM.06G004660, Soltu.DM.06G004670,
Soltu.DM.06G004680, Soltu.DM.06G004690, Soltu.DM.06G004700, Soltu.DM.06G004710, Soltu.DM.06G004720, Soltu.DM.06G004730, Soltu.DM.06G004740, Soltu.DM.06G004750, Soltu.DM.06G004760, Soltu.DM.06G004770, Soltu.DM.06G004780, Soltu.DM.06G004790, Soltu.DM.06G004800, Soltu.DM.06G004810, Soltu.DM.06G004820, Soltu.DM.06G004840, Soltu.DM.06G004850, Soltu.DM.06G004860, Soltu.DM.06G004870, Soltu.DM.06G004880, Soltu.DM.06G004890, Soltu.DM.06G004900, Soltu.DM.06G004910, Soltu.DM.06G004920, Soltu.DM.06G004930,
Soltu.DM.06G004940, Soltu.DM.06G004950, Soltu.DM.06G004960, Soltu.DM.06G004970, Soltu.DM.06G004980, Soltu.DM.06G004990, Soltu.DM.06G005010, Soltu.DM.06G005020, Soltu.DM.06G005030, Soltu.DM.06G005050, Soltu.DM.06G005070, Soltu.DM.06G005090, Soltu.DM.06G005100, Soltu.DM.06G005110, Soltu.DM.06G005140, Soltu.DM.06G005150, Soltu.DM.06G005170, Soltu.DM.06G005180, Soltu.DM.06G005250, Soltu.DM.06G005310, Soltu.DM.06G005320, Soltu.DM.06G005340, Soltu.DM.06G005350, Soltu.DM.06G005380, Soltu.DM.06G005400,
Soltu.DM.06G005430, Soltu.DM.06G005450, Soltu.DM.06G005460, Soltu.DM.06G005470, Soltu.DM.06G005490, Soltu.DM.06G005510, Soltu.DM.06G005520, Soltu.DM.06G005530, Soltu.DM.06G005540, Soltu.DM.06G005570, Soltu.DM.06G005610, Soltu.DM.06G005630, Soltu.DM.06G005640, Soltu.DM.06G005650, Soltu.DM.06G005660, Soltu.DM.06G005670, Soltu.DM.06G005700, Soltu.DM.06G005710, Soltu.DM.06G005720, Soltu.DM.06G005730, Soltu.DM.06G005740, Soltu.DM.06G005750, Soltu.DM.06G005760, Soltu.DM.06G005770, Soltu.DM.06G005780,
Soltu.DM.06G005790, Soltu.DM.06G005800, Soltu.DM.06G005810, Soltu.DM.06G005830, Soltu.DM.06G005860, Soltu.DM.06G005870, Soltu.DM.06G005880, Soltu.DM.06G005890, Soltu.DM.06G005900, Soltu.DM.06G005930, Soltu.DM.06G005940, Soltu.DM.06G005950, Soltu.DM.06G005960, Soltu.DM.06G005970, Soltu.DM.06G005980, Soltu.DM.06G005990, Soltu.DM.06G006000, Soltu.DM.06G006010, Soltu.DM.06G006020, Soltu.DM.06G006030, Soltu.DM.06G006040, Soltu.DM.06G006050, Soltu.DM.06G006100, Soltu.DM.06G006110, Soltu.DM.06G006120,
Soltu.DM.06G006140, Soltu.DM.06G006150, Soltu.DM.06G006160, Soltu.DM.06G006170, Soltu.DM.06G006180, Soltu.DM.06G006190, Soltu.DM.06G006200, Soltu.DM.06G006210, Soltu.DM.06G006230, Soltu.DM.06G006250, Soltu.DM.06G006260, Soltu.DM.06G006270, Soltu.DM.06G006280, Soltu.DM.06G006290, Soltu.DM.06G006300, Soltu.DM.06G006310, Soltu.DM.06G006330, Soltu.DM.06G006350, Soltu.DM.06G006360, Soltu.DM.06G006370, Soltu.DM.06G006380, Soltu.DM.06G006390, Soltu.DM.06G006400, Soltu.DM.06G006410, Soltu.DM.06G006430,
Soltu.DM.06G006440, Soltu.DM.06G006450, Soltu.DM.06G006460, Soltu.DM.06G006470, Soltu.DM.06G006520, Soltu.DM.06G006530, Soltu.DM.06G006570, Soltu.DM.06G006600, Soltu.DM.06G006620, Soltu.DM.06G006630, Soltu.DM.06G006640, Soltu.DM.06G006650, Soltu.DM.06G006660, Soltu.DM.06G006680, Soltu.DM.06G006690, Soltu.DM.06G006700, Soltu.DM.06G006710, Soltu.DM.06G006750, Soltu.DM.06G006760, Soltu.DM.06G006780, Soltu.DM.06G006800, Soltu.DM.06G006830, Soltu.DM.06G006840, Soltu.DM.06G006850, Soltu.DM.06G006860,
Soltu.DM.06G006870, Soltu.DM.06G006890, Soltu.DM.06G006900, Soltu.DM.06G006920, Soltu.DM.06G006930, Soltu.DM.06G006940, Soltu.DM.06G006950, Soltu.DM.06G006960, Soltu.DM.06G006970, Soltu.DM.06G006990, Soltu.DM.06G007000, Soltu.DM.06G007010, Soltu.DM.06G007020, Soltu.DM.06G007040, Soltu.DM.06G007060, Soltu.DM.06G007070, Soltu.DM.06G007080, Soltu.DM.06G007090, Soltu.DM.06G007100, Soltu.DM.06G007110, Soltu.DM.06G007120, Soltu.DM.06G007130, Soltu.DM.06G007140, Soltu.DM.06G007150, Soltu.DM.06G007160,
Soltu.DM.06G007180, Soltu.DM.06G007200, Soltu.DM.06G007210, Soltu.DM.06G007220, Soltu.DM.06G007250, Soltu.DM.06G007270, Soltu.DM.06G007300, Soltu.DM.06G007310, Soltu.DM.06G007320, Soltu.DM.06G007330, Soltu.DM.06G007340, Soltu.DM.06G007360, Soltu.DM.06G007370, Soltu.DM.06G007380, Soltu.DM.06G007390, Soltu.DM.06G007400, Soltu.DM.06G007410, Soltu.DM.06G007420, Soltu.DM.06G007430, Soltu.DM.06G007440, Soltu.DM.06G007450, Soltu.DM.06G007460, Soltu.DM.06G007470, Soltu.DM.06G007480, Soltu.DM.06G007490,
Soltu.DM.06G007500, Soltu.DM.06G007510, Soltu.DM.06G007520, Soltu.DM.06G007530, Soltu.DM.06G007540, Soltu.DM.06G007550, Soltu.DM.06G007560, Soltu.DM.06G007570, Soltu.DM.06G007580, Soltu.DM.06G007600, Soltu.DM.06G007610, Soltu.DM.06G007620, Soltu.DM.06G007630, Soltu.DM.06G007640, Soltu.DM.06G007650, Soltu.DM.06G007660, Soltu.DM.06G007670, Soltu.DM.06G007680, Soltu.DM.06G007690, Soltu.DM.06G007700, Soltu.DM.06G007710, Soltu.DM.06G007730, Soltu.DM.06G007750, Soltu.DM.06G007760, Soltu.DM.06G007780,
Soltu.DM.06G007790, Soltu.DM.06G007820, Soltu.DM.06G007830, Soltu.DM.06G007840, Soltu.DM.06G007850, Soltu.DM.06G007860, Soltu.DM.06G007870, Soltu.DM.06G007880, Soltu.DM.06G007890, Soltu.DM.06G007900, Soltu.DM.06G007910, Soltu.DM.06G007920, Soltu.DM.06G007930, Soltu.DM.06G007940, Soltu.DM.06G007950, Soltu.DM.06G007960, Soltu.DM.06G007970, Soltu.DM.06G007980, Soltu.DM.06G007990, Soltu.DM.06G008010, Soltu.DM.06G008020, Soltu.DM.06G008030, Soltu.DM.06G008040, Soltu.DM.06G008050, Soltu.DM.06G008060,
Soltu.DM.06G008070, Soltu.DM.06G008080, Soltu.DM.06G008090, Soltu.DM.06G008100, Soltu.DM.06G008110, Soltu.DM.06G008120, Soltu.DM.06G008130, Soltu.DM.06G008140, Soltu.DM.06G008150, Soltu.DM.06G008160, Soltu.DM.06G008170, Soltu.DM.06G008190, Soltu.DM.06G008200, Soltu.DM.06G008210, Soltu.DM.06G008220, Soltu.DM.06G008230, Soltu.DM.06G008240, Soltu.DM.06G008250, Soltu.DM.06G008260, Soltu.DM.06G008270, Soltu.DM.06G008280, Soltu.DM.06G008290, Soltu.DM.06G008310, Soltu.DM.06G008320, Soltu.DM.06G008330,
Soltu.DM.06G008360, Soltu.DM.06G008370, Soltu.DM.06G008380, Soltu.DM.06G008390, Soltu.DM.06G008400, Soltu.DM.06G008410, Soltu.DM.06G008420, Soltu.DM.06G008430, Soltu.DM.06G008440, Soltu.DM.06G008450, Soltu.DM.06G008460, Soltu.DM.06G008470, Soltu.DM.06G008480, Soltu.DM.06G008490, Soltu.DM.06G008500, Soltu.DM.06G008510, Soltu.DM.06G008520, Soltu.DM.06G008530, Soltu.DM.06G008540, Soltu.DM.06G008550, Soltu.DM.06G008560, Soltu.DM.06G008570, Soltu.DM.06G008580, Soltu.DM.06G008620, Soltu.DM.06G008630,
Soltu.DM.06G008650, Soltu.DM.06G008670, Soltu.DM.06G008680, Soltu.DM.06G008690, Soltu.DM.06G008700, Soltu.DM.06G008710, Soltu.DM.06G008720, Soltu.DM.06G008730, Soltu.DM.06G008740, Soltu.DM.06G008760, Soltu.DM.06G008780, Soltu.DM.06G008790, Soltu.DM.06G008810, Soltu.DM.06G008820, Soltu.DM.06G008830, Soltu.DM.06G008840, Soltu.DM.06G008870, Soltu.DM.06G008880, Soltu.DM.06G008890, Soltu.DM.06G008900, Soltu.DM.06G008910, Soltu.DM.06G008920, Soltu.DM.06G008930, Soltu.DM.06G008940, Soltu.DM.06G008950,
Soltu.DM.06G008960, Soltu.DM.06G008970, Soltu.DM.06G008980, Soltu.DM.06G008990, Soltu.DM.06G009030, Soltu.DM.06G009060, Soltu.DM.06G009070, Soltu.DM.06G009090, Soltu.DM.06G009110, Soltu.DM.06G009140, Soltu.DM.06G009190, Soltu.DM.06G009200, Soltu.DM.06G009210, Soltu.DM.06G009230, Soltu.DM.06G009270, Soltu.DM.06G009280, Soltu.DM.06G009300, Soltu.DM.06G009310, Soltu.DM.06G009330, Soltu.DM.06G009340, Soltu.DM.06G009350, Soltu.DM.06G009360, Soltu.DM.06G009370, Soltu.DM.06G009390, Soltu.DM.06G009400,
Soltu.DM.06G009440, Soltu.DM.06G009450, Soltu.DM.06G009460, Soltu.DM.06G009470, Soltu.DM.06G009490, Soltu.DM.06G009510, Soltu.DM.06G009520, Soltu.DM.06G009570, Soltu.DM.06G009590, Soltu.DM.06G009600, Soltu.DM.06G009610, Soltu.DM.06G009620, Soltu.DM.06G009630, Soltu.DM.06G009640, Soltu.DM.06G009660, Soltu.DM.06G009680, Soltu.DM.06G009690, Soltu.DM.06G009700, Soltu.DM.06G009720, Soltu.DM.06G009730, Soltu.DM.06G009740, Soltu.DM.06G009760, Soltu.DM.06G009780, Soltu.DM.06G009800, Soltu.DM.06G009810,
Soltu.DM.06G009820, Soltu.DM.06G009840, Soltu.DM.06G009860, Soltu.DM.06G009870, Soltu.DM.06G009880, Soltu.DM.06G009890, Soltu.DM.06G009900, Soltu.DM.06G009910, Soltu.DM.06G009930, Soltu.DM.06G009940, Soltu.DM.06G009950, Soltu.DM.06G009960, Soltu.DM.06G009970, Soltu.DM.06G009980, Soltu.DM.06G009990, Soltu.DM.06G010000, Soltu.DM.06G010010, Soltu.DM.06G010020, Soltu.DM.06G010030, Soltu.DM.06G010040, Soltu.DM.06G010050, Soltu.DM.06G010070, Soltu.DM.06G010080, Soltu.DM.06G010100, Soltu.DM.06G010130,
Soltu.DM.06G010150, Soltu.DM.06G010160, Soltu.DM.06G010170, Soltu.DM.06G010200, Soltu.DM.06G010210, Soltu.DM.06G010220, Soltu.DM.06G010250, Soltu.DM.06G010260, Soltu.DM.06G010270, Soltu.DM.06G010290, Soltu.DM.06G010360, Soltu.DM.06G010390, Soltu.DM.06G010400, Soltu.DM.06G010440, Soltu.DM.06G010450, Soltu.DM.06G010460, Soltu.DM.06G010480, Soltu.DM.06G010490, Soltu.DM.06G010500, Soltu.DM.06G010510, Soltu.DM.06G010520, Soltu.DM.06G010530, Soltu.DM.06G010540, Soltu.DM.06G010560, Soltu.DM.06G010590

MapMan bin: not assigned
Identifier: 35
Child terms with annotated genes: not assigned > not annotated (37443)
